Pyruvate fermentation to lactate in Anaerococcus hydrogenalis ACS-025-V-Sch4

Class: Fermentation. Proteins placed by automatic annotation (unreviewed entries).

Sub-pathway: (S)-lactate from pyruvate
Step 1 of 1: L-lactate dehydrogenase (EC 1.1.1.27). Genes: ldh (HMPREF9246_0511, F0GZ33), ldh (HMPREF9246_0863, F0H199)
  (S)-lactate + NAD(+) = pyruvate + NADH + H(+) [RHEA:23444]
